Coenzyme metabolism > iron-sulfur cluster assembly machinery > plastidial SUF system > transfer phase
Solanum tuberosum, MapMan bin assignment (Mercator4 v7, UniTato)

Identifier: 7.12.1.2
Parent bin: Coenzyme metabolism > iron-sulfur cluster assembly machinery > plastidial SUF system
Child terms with annotated genes: Coenzyme metabolism > iron-sulfur cluster assembly machinery > plastidial SUF system > transfer phase > scaffold protein *(SUF-A) (1); Coenzyme metabolism > iron-sulfur cluster assembly machinery > plastidial SUF system > transfer phase > scaffold protein *(NFU1/2/3) (3); Coenzyme metabolism > iron-sulfur cluster assembly machinery > plastidial SUF system > transfer phase > scaffold protein *(HCF101) (1); Coenzyme metabolism > iron-sulfur cluster assembly machinery > plastidial SUF system > transfer phase > assembly factor *(IBA57-2) (1)

Coenzyme metabolism > iron-sulfur cluster assembly machinery > plastidial SUF system > transfer phase > scaffold protein *(SUF-A) (1):
- Soltu.DM.05G021690

Coenzyme metabolism > iron-sulfur cluster assembly machinery > plastidial SUF system > transfer phase > scaffold protein *(NFU1/2/3) (3):
- Soltu.DM.01G042650
- Soltu.DM.01G025150
- Soltu.DM.05G018690

Coenzyme metabolism > iron-sulfur cluster assembly machinery > plastidial SUF system > transfer phase > scaffold protein *(HCF101) (1):
- Soltu.DM.12G024870

Coenzyme metabolism > iron-sulfur cluster assembly machinery > plastidial SUF system > transfer phase > assembly factor *(IBA57-2) (1):
- Soltu.DM.01G042980
